# RNA processing > pre-mRNA splicing > U2-type-intron-specific major spliceosome > U2 small nuclear ribonucleoprotein particle (snRNP) > pre-mRNA splicing factor (SPF31)

Organism: Oryza sativa ssp. indica
Source: MapMan bin assignment (PLAZA 5.0)

Genes assigned to this bin (1):
- OsR498G0305616500.01

Identifier: 16.2.1.2.7
Parent bin: RNA processing > pre-mRNA splicing > U2-type-intron-specific major spliceosome > U2 small nuclear ribonucleoprotein particle (snRNP)
